One subsystem of EMBL GEMs Orrella dioscoreae, a genome-scale metabolic model of Orrella dioscoreae: 189 reactions and 26 genes (part 1 of 2).
The model file names no subsystems; reactions are grouped by the subsystem or pathway that their identifiers have in BiGG, VMH, KEGG or MetaCyc, so a group may be only a fragment of its pathway.

1. Acyl-(acyl carrier protein):phosphate acyltransferase (C12:0)
   Dodecanoyl-ACP (n-C12:0ACP) + H+ + Phosphate => Acyl carrier protein + Dodecanoly-phosphate (n-C12:0)  (cytosol)
   Genes: WP_067755737.1 or (WP_067755737.1 and WP_067755749.1)

2. Acyl-phosphate:glycerol-3-phosphate acyltransferase (C12:0)
   Dodecanoly-phosphate (n-C12:0) + Glycerol 3-phosphate => 1-dodecanoyl-sn-glycerol 3-phosphate + H+ + Phosphate  (cytosol)
   Genes: WP_067751031.1

3. 1-tetradecanoyl-sn-glycerol 3-phosphate O-acyltransferase (n-C12:0), EC 2.3.1.51
   1-dodecanoyl-sn-glycerol 3-phosphate + Dodecanoyl-ACP (n-C12:0ACP) => Acyl carrier protein + 1,2-didodecanoyl-sn-glycerol 3-phosphate  (cytosol)
   Genes: WP_067755329.1

4. CDP-diacylglycerol synthetase (n-C12:0), EC 2.7.7.41
   CTP + H+ + 1,2-didodecanoyl-sn-glycerol 3-phosphate => CDP-1,2-didodecanoylglycerol + Diphosphate  (cytosol)
   Genes: WP_067749476.1

5. Phosphatidylglycerol synthase (n-C12:0), EC 2.7.8.5
   CDP-1,2-didodecanoylglycerol + Glycerol 3-phosphate => CMP + H+ + Phosphatidylglycerophosphate (didodecanoyl, n-C12:0)  (cytosol)
   Genes: WP_067751521.1

6. Phosphatidylglycerol phosphate phosphatase (n-C14:0), EC 3.1.3.27
   H2O + Phosphatidylglycerophosphate (didodecanoyl, n-C12:0) => Phosphatidylglycerol (didodecanoyl, n-C12:0) + Phosphate  (cytosol)
   Genes: WP_067749813.1

7. Phosphatidylserine syntase (n-C12:0), EC 2.7.8.8
   CDP-1,2-didodecanoylglycerol + L-Serine => CMP + H+ + Phosphatidylserine (didodecanoyl, n-C12:0)  (cytosol)
   Genes: WP_067750344.1

8. Phosphatidylserine decarboxylase (n-C12:0), EC 4.1.1.65
   H+ + Phosphatidylserine (didodecanoyl, n-C12:0) => CO2 + Phosphatidylethanolamine (didodecanoyl, n-C12:0)  (cytosol)
   Genes: WP_067750346.1

9. Phosphatidate phosphatase (n-C12:0)
   H2O + 1,2-didodecanoyl-sn-glycerol 3-phosphate => 1,2-Diacyl-sn-glycerol (didodecanoyl, n-C12:0) + Phosphate  (cytosol)

10. Diacylglycerol kinase (n-C12:0)
   1,2-Diacyl-sn-glycerol (didodecanoyl, n-C12:0) + ATP => ADP + H+ + 1,2-didodecanoyl-sn-glycerol 3-phosphate  (cytosol)
   Genes: WP_067749801.1 or WP_067759096.1

11. Acylphosphatase (C12:0)
   Dodecanoly-phosphate (n-C12:0) + H2O => Dodecanoate (n-C12:0) + 2 H+ + Phosphate  (cytosol)
   Genes: WP_067758069.1

12. 2-acyl-glycerophospho-ethanolamine acyltransferase (n-C12:0)
   2-Acyl-sn-glycero-3-phosphoethanolamine (n-C12:0) + ATP + Dodecanoate (n-C12:0) => AMP + Phosphatidylethanolamine (didodecanoyl, n-C12:0) + Diphosphate  (cytosol)

13. 2-acyl-glycerophospho-glycerol acyltransferase (n-C12:0)
   2-Acyl-sn-glycero-3-phosphoglycerol (n-C12:0) + ATP + Dodecanoate (n-C12:0) => AMP + Phosphatidylglycerol (didodecanoyl, n-C12:0) + Diphosphate  (cytosol)

14. Acyl-(acyl carrier protein):phosphate acyltransferase (C14:0)
   H+ + Myristoyl-ACP (n-C14:0ACP) + Phosphate => Acyl carrier protein + Tetradecanoyl-phosphate (n-C14:0)  (cytosol)
   Genes: WP_067755737.1 or (WP_067755737.1 and WP_067755749.1)

15. Acyl-phosphate:glycerol-3-phosphate acyltransferase (C14:0)
   Glycerol 3-phosphate + Tetradecanoyl-phosphate (n-C14:0) => 1-tetradecanoyl-sn-glycerol 3-phosphate + H+ + Phosphate  (cytosol)
   Genes: WP_067751031.1

16. 1-tetradecanoyl-sn-glycerol 3-phosphate O-acyltransferase (n-C14:0), EC 2.3.1.51
   1-tetradecanoyl-sn-glycerol 3-phosphate + Myristoyl-ACP (n-C14:0ACP) => Acyl carrier protein + 1,2-ditetradecanoyl-sn-glycerol 3-phosphate  (cytosol)
   Genes: WP_067755329.1

17. CDP-diacylglycerol synthetase (n-C14:0), EC 2.7.7.41
   CTP + H+ + 1,2-ditetradecanoyl-sn-glycerol 3-phosphate => CDP-1,2-ditetradecanoylglycerol + Diphosphate  (cytosol)
   Genes: WP_067749476.1

18. Phosphatidylglycerol synthase (n-C14:0)
   CDP-1,2-ditetradecanoylglycerol + Glycerol 3-phosphate => CMP + H+ + Phosphatidylglycerophosphate (ditetradecanoyl, n-C14:0)  (cytosol)
   Genes: WP_067751521.1

19. Phosphatidylserine syntase (n-C14:0)
   CDP-1,2-ditetradecanoylglycerol + L-Serine => CMP + H+ + Phosphatidylserine (ditetradecanoyl, n-C14:0)  (cytosol)

20. Phosphatidylserine decarboxylase (n-C14:0)
   H+ + Phosphatidylserine (ditetradecanoyl, n-C14:0) => CO2 + Phosphatidylethanolamine (ditetradecanoyl, n-C14:0)  (cytosol)
   Genes: WP_067750346.1

21. Phosphatidate phosphatase (n-C14:0)
   H2O + 1,2-ditetradecanoyl-sn-glycerol 3-phosphate => 1,2-Diacyl-sn-glycerol (ditetradecanoyl, n-C14:0) + Phosphate  (cytosol)

22. Diacylglycerol kinase (n-C14:0)
   1,2-Diacyl-sn-glycerol (ditetradecanoyl, n-C14:0) + ATP => ADP + H+ + 1,2-ditetradecanoyl-sn-glycerol 3-phosphate  (cytosol)
   Genes: WP_067749801.1 or WP_067759096.1

23. Acylphosphatase (C14:0)
   H2O + Tetradecanoyl-phosphate (n-C14:0) => 2 H+ + Phosphate + Tetradecanoate (n-C14:0)  (cytosol)
   Genes: WP_067758069.1

24. 2-acyl-glycerophospho-ethanolamine acyltransferase (n-C14:0)
   2-Acyl-sn-glycero-3-phosphoethanolamine (n-C14:0) + ATP + Tetradecanoate (n-C14:0) => AMP + Phosphatidylethanolamine (ditetradecanoyl, n-C14:0) + Diphosphate  (cytosol)

25. 2-acyl-glycerophospho-glycerol acyltransferase (n-C14:0)
   2-Acyl-sn-glycero-3-phosphoglycerol (n-C14:0) + ATP + Tetradecanoate (n-C14:0) => AMP + Phosphatidylglycerol (ditetradecanoyl, n-C14:0) + Diphosphate  (cytosol)

26. Acyl-(acyl carrier protein):phosphate acyltransferase (C14:1)
   H+ + Phosphate + Cis-tetradec-7-enoyl-[acyl-carrier protein] (n-C14:1) => Acyl carrier protein + Tetradecanoyl-phosphate (n-C14:1)  (cytosol)
   Genes: WP_067755737.1 or (WP_067755737.1 and WP_067755749.1)

27. Acyl-phosphate:glycerol-3-phosphate acyltransferase (C14:1)
   Glycerol 3-phosphate + Tetradecanoyl-phosphate (n-C14:1) => 1-tetradec-7-enoyl-sn-glycerol 3-phosphate + H+ + Phosphate  (cytosol)
   Genes: WP_067751031.1

28. 1-tetradec-7-enoyl-sn-glycerol 3-phosphate O-acyltransferase (n-C14:1), EC 2.3.1.51
   1-tetradec-7-enoyl-sn-glycerol 3-phosphate + Cis-tetradec-7-enoyl-[acyl-carrier protein] (n-C14:1) => Acyl carrier protein + 1,2-ditetradec-7-enoyl-sn-glycerol 3-phosphate  (cytosol)
   Genes: WP_067755329.1

29. CDP-diacylglycerol synthetase (n-C14:1), EC 2.7.7.41
   CTP + H+ + 1,2-ditetradec-7-enoyl-sn-glycerol 3-phosphate => CDP-1,2-ditetradec-7-enoylglycerol + Diphosphate  (cytosol)
   Genes: WP_067749476.1

30. Phosphatidylglycerol synthase (n-C14:1)
   CDP-1,2-ditetradec-7-enoylglycerol + Glycerol 3-phosphate => CMP + H+ + Phosphatidylglycerophosphate (ditetradec-7-enoyl, n-C14:1)  (cytosol)
   Genes: WP_067751521.1

31. Phosphatidylserine syntase (n-C14:1)
   CDP-1,2-ditetradec-7-enoylglycerol + L-Serine => CMP + H+ + Phosphatidylserine (ditetradec-7-enoyl, n-C14:1)  (cytosol)

32. Phosphatidylserine decarboxylase (n-C14:1)
   H+ + Phosphatidylserine (ditetradec-7-enoyl, n-C14:1) => CO2 + Phosphatidylethanolamine (ditetradec-7-enoyl, n-C14:1)  (cytosol)
   Genes: WP_067750346.1

33. Phosphatidate phosphatase (n-C14:1)
   H2O + 1,2-ditetradec-7-enoyl-sn-glycerol 3-phosphate => 1,2-Diacyl-sn-glycerol (ditetradec-7-enoyl, n-C14:1) + Phosphate  (cytosol)

34. Diacylglycerol kinase (n-C14:1)
   1,2-Diacyl-sn-glycerol (ditetradec-7-enoyl, n-C14:1) + ATP => ADP + H+ + 1,2-ditetradec-7-enoyl-sn-glycerol 3-phosphate  (cytosol)
   Genes: WP_067749801.1 or WP_067759096.1

35. Acylphosphatase (C14:1)
   H2O + Tetradecanoyl-phosphate (n-C14:1) => 2 H+ + Phosphate + Tetradecenoate (n-C14:1)  (cytosol)
   Genes: WP_067758069.1

36. 2-acyl-glycerophospho-ethanolamine acyltransferase (n-C14:1)
   2-Acyl-sn-glycero-3-phosphoethanolamine (n-C14:1) + ATP + Tetradecenoate (n-C14:1) => AMP + Phosphatidylethanolamine (ditetradec-7-enoyl, n-C14:1) + Diphosphate  (cytosol)

37. 2-acyl-glycerophospho-glycerol acyltransferase (n-C14:1)
   2-Acyl-sn-glycero-3-phosphoglycerol (n-C14:1) + ATP + Tetradecenoate (n-C14:1) => AMP + Phosphatidylglycerol (ditetradec-7-enoyl, n-C14:1) + Diphosphate  (cytosol)

38. Acyl-(acyl carrier protein):phosphate acyltransferase (C16:0)
   H+ + Palmitoyl-ACP (n-C16:0ACP) + Phosphate => Acyl carrier protein + Hexadecanoyl-phosphate (n-C16:0)  (cytosol)
   Genes: WP_067755737.1 or (WP_067755737.1 and WP_067755749.1)

39. Acyl-phosphate:glycerol-3-phosphate acyltransferase (C16:0)
   Glycerol 3-phosphate + Hexadecanoyl-phosphate (n-C16:0) => 1-hexadecanoyl-sn-glycerol 3-phosphate + H+ + Phosphate  (cytosol)
   Genes: WP_067751031.1

40. 1-hexadecanoyl-sn-glycerol 3-phosphate O-acyltransferase (n-C16:0), EC 2.3.1.51
   1-hexadecanoyl-sn-glycerol 3-phosphate + Palmitoyl-ACP (n-C16:0ACP) => Acyl carrier protein + 1,2-dihexadecanoyl-sn-glycerol 3-phosphate  (cytosol)
   Genes: WP_067755329.1 or WP_067756701.1

41. CDP-diacylglycerol synthetase (n-C16:0), EC 2.7.7.41
   CTP + H+ + 1,2-dihexadecanoyl-sn-glycerol 3-phosphate => CDP-1,2-dihexadecanoylglycerol + Diphosphate  (cytosol)
   Genes: WP_067749476.1

42. Phosphatidylglycerol synthase (n-C16:0), EC 2.7.8.5
   CDP-1,2-dihexadecanoylglycerol + Glycerol 3-phosphate => CMP + H+ + Phosphatidylglycerophosphate (dihexadecanoyl, n-C16:0)  (cytosol)
   Genes: WP_067751521.1

43. Phosphatidylglycerol phosphate phosphatase (n-C16:0), EC 3.1.3.27
   H2O + Phosphatidylglycerophosphate (dihexadecanoyl, n-C16:0) => Phosphatidylglycerol (dihexadecanoyl, n-C16:0) + Phosphate  (cytosol)
   Genes: WP_067749813.1

44. Phosphatidylserine syntase (n-C16:0), EC 2.7.8.8
   CDP-1,2-dihexadecanoylglycerol + L-Serine => CMP + H+ + Phosphatidylserine (dihexadecanoyl, n-C16:0)  (cytosol)
   Genes: WP_067750344.1

45. Phosphatidylserine decarboxylase (n-C16:0), EC 4.1.1.65
   H+ + Phosphatidylserine (dihexadecanoyl, n-C16:0) => CO2 + Phosphatidylethanolamine (dihexadecanoyl, n-C16:0)  (cytosol)
   Genes: WP_067750346.1

46. Phosphatidate phosphatase (n-C16:0), EC 3.1.3.4
   H2O + 1,2-dihexadecanoyl-sn-glycerol 3-phosphate => 1,2-Diacyl-sn-glycerol (dihexadecanoyl, n-C16:0) + Phosphate  (cytosol)
   Genes: WP_067757291.1

47. Diacylglycerol kinase (n-C16:0), EC 2.7.1.107
   1,2-Diacyl-sn-glycerol (dihexadecanoyl, n-C16:0) + ATP => ADP + H+ + 1,2-dihexadecanoyl-sn-glycerol 3-phosphate  (cytosol)
   Genes: WP_067749801.1 or WP_067759096.1

48. Acylphosphatase (C16:0)
   H2O + Hexadecanoyl-phosphate (n-C16:0) => 2 H+ + Hexadecanoate (n-C16:0) + Phosphate  (cytosol)
   Genes: WP_067758069.1

49. 2-acyl-glycerophospho-glycerol acyltransferase (n-C16:0)
   2-Acyl-sn-glycero-3-phosphoglycerol (n-C16:0) + ATP + Hexadecanoate (n-C16:0) => AMP + Phosphatidylglycerol (dihexadecanoyl, n-C16:0) + Diphosphate  (cytosol)

50. Acyl-(acyl carrier protein):phosphate acyltransferase (C16:1)
   H+ + Cis-hexadec-9-enoyl-[acyl-carrier protein] (n-C16:1) + Phosphate => Acyl carrier protein + Hexadecanoyl-phosphate (n-C16:1)  (cytosol)
   Genes: WP_067755737.1 or (WP_067755737.1 and WP_067755749.1)

51. Acyl-phosphate:glycerol-3-phosphate acyltransferase (C16:1)
   Glycerol 3-phosphate + Hexadecanoyl-phosphate (n-C16:1) => 1-hexadec-9-enoyl-sn-glycerol 3-phosphate + H+ + Phosphate  (cytosol)
   Genes: WP_067751031.1

52. 1-hexadec-7-enoyl-sn-glycerol 3-phosphate O-acyltransferase (n-C16:1), EC 2.3.1.51
   1-hexadec-9-enoyl-sn-glycerol 3-phosphate + Cis-hexadec-9-enoyl-[acyl-carrier protein] (n-C16:1) => Acyl carrier protein + 1,2-dihexadec-9-enoyl-sn-glycerol 3-phosphate  (cytosol)
   Genes: WP_067755329.1

53. CDP-diacylglycerol synthetase (n-C16:1), EC 2.7.7.41
   CTP + H+ + 1,2-dihexadec-9-enoyl-sn-glycerol 3-phosphate => CDP-1,2-dihexadec-9-enoylglycerol + Diphosphate  (cytosol)
   Genes: WP_067749476.1

54. Phosphatidylglycerol synthase (n-C16:1), EC 2.7.8.5
   CDP-1,2-dihexadec-9-enoylglycerol + Glycerol 3-phosphate => CMP + H+ + Phosphatidylglycerophosphate (dihexadec-9-enoyl, n-C16:1)  (cytosol)
   Genes: WP_067751521.1

55. Phosphatidylglycerol phosphate phosphatase (n-C16:1), EC 3.1.3.27
   H2O + Phosphatidylglycerophosphate (dihexadec-9-enoyl, n-C16:1) => Phosphatidylglycerol (dihexadec-9-enoyl, n-C16:1) + Phosphate  (cytosol)
   Genes: WP_067749813.1

56. Phosphatidylserine syntase (n-C16:1), EC 2.7.8.8
   CDP-1,2-dihexadec-9-enoylglycerol + L-Serine => CMP + H+ + Phosphatidylserine (dihexadec-9-enoyl, n-C16:1)  (cytosol)
   Genes: WP_067750344.1

57. Phosphatidylserine decarboxylase (n-C16:1), EC 4.1.1.65
   H+ + Phosphatidylserine (dihexadec-9-enoyl, n-C16:1) => CO2 + Phosphatidylethanolamine (dihexadec-9enoyl, n-C16:1)  (cytosol)
   Genes: WP_067750346.1

58. Phosphatidate phosphatase (n-C16:1)
   H2O + 1,2-dihexadec-9-enoyl-sn-glycerol 3-phosphate => 1,2-Diacyl-sn-glycerol (dihexadec-9-enoyl, n-C16:1) + Phosphate  (cytosol)

59. Diacylglycerol kinase (n-C16:1)
   1,2-Diacyl-sn-glycerol (dihexadec-9-enoyl, n-C16:1) + ATP => ADP + H+ + 1,2-dihexadec-9-enoyl-sn-glycerol 3-phosphate  (cytosol)
   Genes: WP_067749801.1 or WP_067759096.1

60. Acylphosphatase (C16:1)
   H2O + Hexadecanoyl-phosphate (n-C16:1) => 2 H+ + Hexadecenoate (n-C16:1) + Phosphate  (cytosol)
   Genes: WP_067758069.1

61. 2-acyl-glycerophospho-ethanolamine acyltransferase (n-C16:1)
   2-Acyl-sn-glycero-3-phosphoethanolamine (n-C16:1) + ATP + Hexadecenoate (n-C16:1) => AMP + Phosphatidylethanolamine (dihexadec-9enoyl, n-C16:1) + Diphosphate  (cytosol)

62. 2-acyl-glycerophospho-glycerol acyltransferase (n-C16:1)
   2-Acyl-sn-glycero-3-phosphoglycerol (n-C16:1) + ATP + Hexadecenoate (n-C16:1) => AMP + Phosphatidylglycerol (dihexadec-9-enoyl, n-C16:1) + Diphosphate  (cytosol)

63. Acyl-(acyl carrier protein):phosphate acyltransferase (C18:0)
   H+ + Octadecanoyl-ACP (n-C18:0ACP) + Phosphate => Acyl carrier protein + Octadecanoyl-phosphate (n-C18:0)  (cytosol)
   Genes: WP_067755737.1 or (WP_067755737.1 and WP_067755749.1)

64. Acyl-phosphate:glycerol-3-phosphate acyltransferase (C18:0)
   Glycerol 3-phosphate + Octadecanoyl-phosphate (n-C18:0) => 1-octadecanoyl-sn-glycerol 3-phosphate + H+ + Phosphate  (cytosol)
   Genes: WP_067751031.1

65. 1-octadecanoyl-sn-glycerol 3-phosphate O-acyltransferase (n-C18:0), EC 2.3.1.51
   1-octadecanoyl-sn-glycerol 3-phosphate + Octadecanoyl-ACP (n-C18:0ACP) => Acyl carrier protein + 1,2-dioctadecanoyl-sn-glycerol 3-phosphate  (cytosol)
   Genes: WP_067755329.1

66. CDP-diacylglycerol synthetase (n-C18:0), EC 2.7.7.41
   CTP + H+ + 1,2-dioctadecanoyl-sn-glycerol 3-phosphate => CDP-1,2-dioctadecanoylglycerol + Diphosphate  (cytosol)
   Genes: WP_067749476.1

67. Phosphatidylglycerol synthase (n-C18:0), EC 2.7.8.5
   CDP-1,2-dioctadecanoylglycerol + Glycerol 3-phosphate => CMP + H+ + Phosphatidylglycerophosphate (dioctadecanoyl, n-C18:0)  (cytosol)
   Genes: WP_067751521.1

68. Phosphatidylglycerol phosphate phosphatase (n-C18:0), EC 3.1.3.27
   H2O + Phosphatidylglycerophosphate (dioctadecanoyl, n-C18:0) => Phosphatidylglycerol (dioctadecanoyl, n-C18:0) + Phosphate  (cytosol)
   Genes: WP_067749813.1

69. Phosphatidylserine syntase (n-C18:0), EC 2.7.8.8
   CDP-1,2-dioctadecanoylglycerol + L-Serine => CMP + H+ + Phosphatidylserine (dioctadecanoyl, n-C18:0)  (cytosol)
   Genes: WP_067750344.1

70. Phosphatidylserine decarboxylase (n-C18:0), EC 4.1.1.65
   H+ + Phosphatidylserine (dioctadecanoyl, n-C18:0) => CO2 + Phosphatidylethanolamine (dioctadecanoyl, n-C18:0)  (cytosol)
   Genes: WP_067750346.1

71. Phosphatidate phosphatase (n-C18:0)
   H2O + 1,2-dioctadecanoyl-sn-glycerol 3-phosphate => 1,2-Diacyl-sn-glycerol (dioctadecanoyl, n-C18:0) + Phosphate  (cytosol)

72. Diacylglycerol kinase (n-C18:0)
   1,2-Diacyl-sn-glycerol (dioctadecanoyl, n-C18:0) + ATP => ADP + H+ + 1,2-dioctadecanoyl-sn-glycerol 3-phosphate  (cytosol)
   Genes: WP_067749801.1 or WP_067759096.1

73. Acylphosphatase (C18:0)
   H2O + Octadecanoyl-phosphate (n-C18:0) => 2 H+ + Octadecanoate (n-C18:0) + Phosphate  (cytosol)
   Genes: WP_067758069.1

74. 2-acyl-glycerophospho-glycerol acyltransferase (n-C18:0)
   2-Acyl-sn-glycero-3-phosphoglycerol (n-C18:0) + ATP + Octadecanoate (n-C18:0) => AMP + Phosphatidylglycerol (dioctadecanoyl, n-C18:0) + Diphosphate  (cytosol)

75. Acyl-(acyl carrier protein):phosphate acyltransferase (C18:1)
   H+ + Cis-octadec-11-enoyl-[acyl-carrier protein] (n-C18:1) + Phosphate => Acyl carrier protein + Octadecanoyl-phosphate (n-C18:1)  (cytosol)
   Genes: WP_067755737.1 or (WP_067755737.1 and WP_067755749.1)

76. Acyl-phosphate:glycerol-3-phosphate acyltransferase (C18:1)
   Glycerol 3-phosphate + Octadecanoyl-phosphate (n-C18:1) => 1-octadec-11-enoyl-sn-glycerol 3-phosphate + H+ + Phosphate  (cytosol)
   Genes: WP_067751031.1

77. 1-octadec-7-enoyl-sn-glycerol 3-phosphate O-acyltransferase (n-C18:1), EC 2.3.1.51
   1-octadec-11-enoyl-sn-glycerol 3-phosphate + Cis-octadec-11-enoyl-[acyl-carrier protein] (n-C18:1) => Acyl carrier protein + 1,2-dioctadec-11-enoyl-sn-glycerol 3-phosphate  (cytosol)
   Genes: WP_067755329.1

78. CDP-diacylglycerol synthetase (n-C18:1), EC 2.7.7.41
   CTP + H+ + 1,2-dioctadec-11-enoyl-sn-glycerol 3-phosphate => CDP-1,2-dioctadec-11-enoylglycerol + Diphosphate  (cytosol)
   Genes: WP_067749476.1

79. Phosphatidylglycerol synthase (n-C18:1), EC 2.7.8.5
   CDP-1,2-dioctadec-11-enoylglycerol + Glycerol 3-phosphate => CMP + H+ + Phosphatidylglycerophosphate (dioctadec-11-enoyl, n-C18:1)  (cytosol)
   Genes: WP_067751521.1

80. Phosphatidylglycerol phosphate phosphatase (n-C18:1), EC 3.1.3.27
   H2O + Phosphatidylglycerophosphate (dioctadec-11-enoyl, n-C18:1) => Phosphatidylglycerol (dioctadec-11-enoyl, n-C18:1) + Phosphate  (cytosol)
   Genes: WP_067749813.1

81. Phosphatidylserine syntase (n-C18:1), EC 2.7.8.8
   CDP-1,2-dioctadec-11-enoylglycerol + L-Serine => CMP + H+ + Phosphatidylserine (dioctadec-11-enoyl, n-C18:1)  (cytosol)
   Genes: WP_067750344.1

82. Phosphatidylserine decarboxylase (n-C18:1), EC 4.1.1.65
   H+ + Phosphatidylserine (dioctadec-11-enoyl, n-C18:1) => CO2 + Phosphatidylethanolamine (dioctadec-11-enoyl, n-C18:1)  (cytosol)
   Genes: WP_067750346.1

83. Phosphatidate phosphatase (n-C18:1)
   H2O + 1,2-dioctadec-11-enoyl-sn-glycerol 3-phosphate => 1,2-Diacyl-sn-glycerol (dioctadec-11-enoyl, n-C18:1) + Phosphate  (cytosol)

84. Diacylglycerol kinase (n-C18:1)
   1,2-Diacyl-sn-glycerol (dioctadec-11-enoyl, n-C18:1) + ATP => ADP + H+ + 1,2-dioctadec-11-enoyl-sn-glycerol 3-phosphate  (cytosol)
   Genes: WP_067749801.1 or WP_067759096.1

85. Acylphosphatase (C18:1)
   H2O + Octadecanoyl-phosphate (n-C18:1) => 2 H+ + Octadecenoate (n-C18:1) + Phosphate  (cytosol)
   Genes: WP_067758069.1

86. 2-acyl-glycerophospho-ethanolamine acyltransferase (n-C18:1)
   2-Acyl-sn-glycero-3-phosphoethanolamine (n-C18:1) + ATP + Octadecenoate (n-C18:1) => AMP + Phosphatidylethanolamine (dioctadec-11-enoyl, n-C18:1) + Diphosphate  (cytosol)

87. Glycerophosphodiester phosphodiesterase (Glycerophosphocholine), EC 3.1.4.46
   Sn-Glycero-3-phosphocholine + H2O => Choline + Glycerol 3-phosphate + H+  (cytosol)
   Genes: WP_067749389.1 or WP_067750992.1 or WP_067751211.1

88. Glycerol-3-phosphate dehydrogenase (NAD), EC 1.1.1.94
   Glycerol 3-phosphate + NAD+ <=> Dihydroxyacetone phosphate + H+ + NADH  (cytosol)
   Genes: WP_067756315.1 or WP_067756819.1

89. Glycerol-3-phosphate dehydrogenase (NADP), EC 1.1.1.94
   Dihydroxyacetone phosphate + H+ + NADPH => Glycerol 3-phosphate + NADP+  (cytosol)
   Genes: WP_067756315.1

90. Glycerophosphodiester phosphodiesterase (Glycerophosphocholine), EC 3.1.4.46
   Sn-Glycero-3-phosphocholine + H2O => Choline + Glycerol 3-phosphate + H+  (periplasm)

91. Glycerophosphodiester phosphodiesterase (Glycerophosphoserine), EC 3.1.4.46
   Glycerophosphoserine + H2O => Glycerol 3-phosphate + H+ + L-Serine  (cytosol)
   Genes: WP_067750992.1

92. Glycerophosphodiester phosphodiesterase (Glycerophosphoinositol), EC 3.1.4.44
   Sn-Glycero-3-phospho-1-inositol + H2O => Glycerol 3-phosphate + H+ + Myo-Inositol  (cytosol)
   Genes: WP_067750992.1

93. Lysophospholipase L2 (2-acylglycerophosphotidate, n-C12:0), EC 3.1.1.5
   2-dodecanoyl-sn-glycerol 3-phosphate + H2O => Dodecanoate (n-C12:0) + Glycerol 3-phosphate + 2 H+  (cytosol)

94. Lysophospholipase L2 (2-acylglycerophosphotidate, n-C14:0), EC 3.1.1.5
   2-tetradecanoyl-sn-glycerol 3-phosphate + H2O => Glycerol 3-phosphate + 2 H+ + Tetradecanoate (n-C14:0)  (cytosol)

95. Lysophospholipase L2 (2-acylglycerophosphotidate, n-C14:1), EC 3.1.1.5
   2-tetradec-7-enoyl-sn-glycerol 3-phosphate + H2O => Glycerol 3-phosphate + 2 H+ + Tetradecenoate (n-C14:1)  (cytosol)

96. Lysophospholipase L2 (2-acylglycerophosphotidate, n-C16:0), EC 3.1.1.5
   2-hexadecanoyl-sn-glycerol 3-phosphate + H2O => Glycerol 3-phosphate + 2 H+ + Hexadecanoate (n-C16:0)  (cytosol)

97. Lysophospholipase L2 (2-acylglycerophosphotidate, n-C16:1)
   2-hexadec-9-enoyl-sn-glycerol 3-phosphate + H2O => Glycerol 3-phosphate + 2 H+ + Hexadecenoate (n-C16:1)  (cytosol)

98. Lysophospholipase L2 (2-acylglycerophosphotidate, n-C18:0), EC 3.1.1.5
   2-octadecanoyl-sn-glycerol 3-phosphate + H2O => Glycerol 3-phosphate + 2 H+ + Octadecanoate (n-C18:0)  (cytosol)

99. Lysophospholipase L2 (2-acylglycerophosphotidate, n-C18:1)
   2-octadec-11-enoyl-sn-glycerol 3-phosphate + H2O => Glycerol 3-phosphate + 2 H+ + Octadecenoate (n-C18:1)  (cytosol)

100. Lysophospholipase L2 (2-acylglycerophosphoethanolamine, n-C16:0), EC 3.1.1.5
   2-Acyl-sn-glycero-3-phosphoethanolamine (n-C16:0) + H2O => Sn-Glycero-3-phosphoethanolamine + H+ + Hexadecanoate (n-C16:0)  (cytosol)
   Genes: WP_082985453.1

Subsystem: Glycerophospholipid metabolism